Pathway: Styrene degradation - Diaphorobacter ruginosibacter
KEGG pathway drg00643
Organism: Diaphorobacter ruginosibacter (Prokaryotes > Bacteria > Betaproteobacteria > Diaphorobacter)
The steps and any description are KEGG's general ones. This genome's genes are matched to them by orthology.
Only part of this genome's gene assignments is listed here.
Class: Metabolism > Xenobiotics biodegradation and metabolism

Reactions
* 4-Maleylacetoacetate <=> 4-Fumarylacetoacetate (R03181, EC 5.2.1.2). Catalysed by maleylacetoacetate isomerase: maiA (H9K76_11310).
* 4-Fumarylacetoacetate => Fumarate + Acetoacetate. Acetoacetate + Fumarate <=> 4-Fumarylacetoacetate + H2O (R01364, EC 3.7.1.2). Catalysed by fumarylacetoacetase: fahA (H9K76_06590), fahA (H9K76_23110).
* Acrylamide => Acrylic acid. Acrylic acid + Ammonia <=> Acrylamide + H2O (R05551, EC 3.5.1.4). Catalysed by amidase: H9K76_06345, H9K76_16155.
* 3-Vinylcatechol => 2-Hydroxy-6-oxoocta-2,4,7-trienoate. 3-Vinylcatechol + Oxygen <=> 2-Hydroxy-6-oxoocta-2,4,7-trienoate (R05404, EC 1.13.11.2). Catalysed by catechol 2,3-dioxygenase: H9K76_11620.
* 2-Hydroxy-6-oxoocta-2,4,7-trienoate => Acrylic acid + 2-Hydroxy-2,4-pentadienoate. 2-Hydroxy-6-oxoocta-2,4,7-trienoate + H2O <=> 2-Hydroxy-2,4-pentadienoate + Acrylic acid (R05362, EC 3.7.1.9). Catalysed by 2-hydroxymuconate-semialdehyde hydrolase: H9K76_11640.
* 2-Phenylacetamide => Phenylacetic acid. 2-Phenylacetamide + H2O <=> Phenylacetic acid + Ammonia (R02540, EC 3.5.1.4). Catalysed by amidase: H9K76_06345, H9K76_16155.
* Phenylacetonitrile => Phenylacetic acid. Phenylacetonitrile + 2 H2O <=> Phenylacetic acid + Ammonia (R07855, EC 3.5.5.1). Catalysed by nitrilase: H9K76_18815.
